FMN biosynthesis in Loigolactobacillus backii

Class: Cofactor biosynthesis. Proteins placed by automatic annotation (unreviewed entries).

Sub-pathway: FMN from riboflavin (ATP route)
Step 1 of 1: riboflavin kinase (EC 2.7.1.26); FAD synthase (EC 2.7.7.2). Genes: AYR53_08505 (A0A192H3H7)
  riboflavin + ATP = FMN + ADP + H(+) [RHEA:14357]
  FMN + ATP + H(+) = FAD + diphosphate [RHEA:17237]
